Organism: Helopsaltes ochotensis. Proteins placed by automatic annotation (unreviewed entries).

Member: molybdopterin molybdotransferase (EC 2.10.1.1); molybdopterin adenylyltransferase (EC 2.7.7.75). Genes: Gphn (LOCOCH_R04764, A0A7L1RIP3)
  adenylyl-molybdopterin + molybdate = Mo-molybdopterin + AMP + H(+) [RHEA:35047]
  molybdopterin + ATP + H(+) = adenylyl-molybdopterin + diphosphate [RHEA:31331]
Other members. Genes: Mocs2_1 (LOCOCH_R15701, A0A7L1RZ95), Mocs1_0 (LOCOCH_R11741, A0A7L1SB67)

Pathway: molybdopterin biosynthesis (cofactor biosynthesis) in Helopsaltes ochotensis.
